Polypeptide chain elongation in Sphingomonas parva (ex Maeng et al. 2020)

Class: Protein biosynthesis. Proteins placed by automatic annotation (unreviewed entries).

Other members. Genes: efp (E2493_18625, A0A4Y8ZNP8)
